# Phytohormone action > signalling peptides > CRP (cysteine-rich-peptide) category > EPF/EPFL-peptide activity > EPF-peptide co-receptor (TMM)

Organism: Glycine max
Source: MapMan bin assignment (MapMan store resource 533)

Genes assigned to this bin (2):
- glyma.13g365900
- glyma.13g219200

Identifier: 11.10.2.3.3
Parent bin: Phytohormone action > signalling peptides > CRP (cysteine-rich-peptide) category > EPF/EPFL-peptide activity
